Pathway: Taste transduction - Rhinopithecus roxellana (golden snub-nosed monkey)
KEGG pathway rro04742
Organism: Rhinopithecus roxellana (golden snub-nosed monkey) (Eukaryotes > Animals > Mammals > Primates)
Projected from a reference pathway through KEGG orthologs, so not all of it need apply to this organism.
Class: Organismal Systems > Sensory system

Five basic tastes are recognized by humans and most other animals - bitter, sweet, sour, salty and umami. In vertebrates, taste stimuli are detected by taste receptor cells (TRCs). At least three distinct cell types are found in mammalian taste buds : type I cells, type II cells, and type III cells. Type I cells express epithelial sodium channel (ENaC) and are considered to be the major mediator of perception of low salt. In type II cells, transduction of bitter, sweet and umami is mediated by a canonical PLC-beta/IP3-signaling cascade, which culminates in the opening of the TRPM5 ion channel. This produces a depolarization that may allow CALMH1 channels to open and release ATP, which serves as a neurotransmitter to activate closely associated nerve afferents expressing P2X2, P2X3 receptors and adjacent type III cells expressing P2Y4 receptors. Type II taste cells also secrete acetylcholine (ACh) that appears to stimulate muscarinic receptors, specifically M3, on the same or neighboring Type II cells. This muscarinic feedback augments taste-evoked release of ATP. In type III cells, sour taste is initiated when protons enter through apically located proton-selective ion channels: polycystic kidney disease 2-like 1 protein (PKD2L1) and polycystic kidney disease 1-like 3 protein (PKD1L3) channels. Weak acids may also activate sour cells by penetrating the cell membrane and leading to closure of resting K+ channels and membrane depolarization. Further, voltage-gated Ca2+ channels are activated and release vesicular serotonin (5-HT), norepinephrine (NE) and gamma-aminobutyric acid (GABA). 5-HT and GABA provide negative paracrine feedback onto receptor cells by activating 5-HT1A and GABAA, GABAB receptors, respectively. 5-HT also functions as a transmitter between presynaptic cells and the sensory afferent.

## Interactions and regulation (reference wiring, genes placed by orthology)
  Key: -> activation, -| inhibition, => induced expression, =| repressed expression, --- binding, -+- dissociation, ..> indirect effect, -/- lost interaction, ... state change.
  Saccharin sodium anhydrous/Acesulfame potassium (NF)/Cyclamate -> the complex of TAS1R3 + TAS1R2
  the complex of TAS1R3 + TAS1R2 -> GNAT3/GNB3/GNG13
  GNAT3/GNB3/GNG13 -> PLCB4 group (PLCB4, PLCB3, PLCB1, PLCB2); PDE1C/PDE1A/PDE1B
  PLCB4 group -> D-myo-Inositol 1,4,5-trisphosphate
  D-myo-Inositol 1,4,5-trisphosphate -> ITPR3
  Sucrose/D-Fructose/D-Glucose -> the complex of TAS1R3 + TAS1R2
  D-Phenylalanine/D-Alanine/D-Serine -> the complex of TAS1R3 + TAS1R2
  ADCY4/ADCY6/ADCY8 -> 3',5'-Cyclic AMP
  3',5'-Cyclic AMP -> PRKACG/PRKACB/104661051 [PKA]
  TAS1R2 --- TAS1R3
  Calcium cation -> TRPM5
  SCN2A/SCN9A/104663918 [SCN3A] -> CALHM1
  GMP -> GRM4; the complex of TAS1R1 + TAS1R3
  the complex of TAS1R1 + TAS1R3 -> GNAT3/GNB3/GNG13
  IMP -> GRM4; the complex of TAS1R1 + TAS1R3
  L-Glutamate -> GRM4; the complex of TAS1R1 + TAS1R3
  TAS1R1 --- TAS1R3
  Acetylcholine -> CHRM3
  CHRM3 -> CALHM1 (indirect effect)
  ATP -> P2RX2; P2RX3; P2RY1; P2RY4
  Hydrochloric acid -> the complex of PKD2L1 + PKD1L3
  Citrate -> the complex of PKD2L1 + PKD1L3
  (S)-Malate -> the complex of PKD2L1 + PKD1L3
  PKD1L3 --- PKD2L1
  4-Aminobutanoate -> GABBR2/GABBR1; GABRA6 group (GABRA6, GABRA1, GABRA4, GABRA5, GABRA2)
  Serotonin -> HTR1A group (HTR1A, HTR1D, HTR1F, HTR1B, HTR1E)
  Serotonin -> HTR3E group (HTR3E, HTR3C, HTR3A, HTR3B, HTR3D, 115895917 [HTR3], 104664659 [HTR3]) (binding/association)

## Genes
  SCNN1A (104680125): amiloride-sensitive sodium channel subunit alpha isoform X2 [K04824]
  SCNN1B (104658244): amiloride-sensitive sodium channel subunit beta isoform X2 [K04825]
  SCNN1G (104658243): amiloride-sensitive sodium channel subunit gamma isoform X1 [K04827]
  ENTPD2 (104669638): ectonucleoside triphosphate diphosphohydrolase 2 isoform X2 [K01509; EC 3.6.1.-]
  TAS1R2 (104679840): taste receptor type 1 member 2 [K04625]
  TAS1R3 (104673322): taste receptor type 1 member 3 isoform X1 [K04626]
  GNAT3 (104680203): guanine nucleotide-binding protein G(t) subunit alpha-3 [K19729]
  GNB3 (104680094): guanine nucleotide-binding protein G(I)/G(S)/G(T) subunit beta-3 [K07825]
  GNG13 (115895307): guanine nucleotide-binding protein G(I)/G(S)/G(O) subunit gamma-13 [K04547]
  ADCY4 (104662674): adenylate cyclase type 4 isoform X1 [K08044; EC 4.6.1.1]
  ADCY6 (104654871): adenylate cyclase type 6 [K08046; EC 4.6.1.1]
  ADCY8 (104675683): adenylate cyclase type 8 isoform X1 [K08048; EC 4.6.1.1]
  PRKACG (104662061): cAMP-dependent protein kinase catalytic subunit gamma isoform X1 [K04345; EC 2.7.11.11]
  PRKACB (104677489): cAMP-dependent protein kinase catalytic subunit beta isoform X1 [K04345; EC 2.7.11.11]
  104661051: LOW QUALITY PROTEIN: cAMP-dependent protein kinase catalytic subunit alpha [K04345; EC 2.7.11.11]
  PLCB4 (104655777): 1-phosphatidylinositol 4,5-bisphosphate phosphodiesterase beta-4 isoform X1 [K05858; EC 3.1.4.11]
  PLCB3 (104673127): 1-phosphatidylinositol 4,5-bisphosphate phosphodiesterase beta-3 [K05858; EC 3.1.4.11]
  PLCB1 (104668296): 1-phosphatidylinositol 4,5-bisphosphate phosphodiesterase beta-1 isoform X1 [K05858; EC 3.1.4.11]
  PLCB2 (104659669): 1-phosphatidylinositol 4,5-bisphosphate phosphodiesterase beta-2 isoform X1 [K05858; EC 3.1.4.11]
  ITPR3 (104658948): inositol 1,4,5-trisphosphate receptor type 3 [K04960]
  TRPM5 (104677107): transient receptor potential cation channel subfamily M member 5 isoform X1 [K04980]
  SCN2A (104663916): sodium channel protein type 2 subunit alpha isoform X1 [K04834]
  104663918: sodium channel protein type 3 subunit alpha [K04836]
  SCN9A (104663908): sodium channel protein type 9 subunit alpha isoform X1 [K04841]
  CALHM1 (104656543): calcium homeostasis modulator protein 1 [K19738]
  P2RX2 (104674327): P2X purinoceptor 2 isoform X1 [K05216]
  P2RX3 (104654292): P2X purinoceptor 3 [K05217]
  P2RY1 (104669185): P2Y purinoceptor 1 [K04270]
  P2RY4 (104678783): P2Y purinoceptor 4 [K04271]
  CHRM3 (104679194): muscarinic acetylcholine receptor M3 [K04131]
  TAS1R1 (104657571): taste receptor type 1 member 1 isoform X1 [K04624]
  GRM4 (104658139): metabotropic glutamate receptor 4 [K04607]
  TAS2R1 (104656977): taste receptor type 2 member 1 [K08474]
  TAS2R3 (104659710): taste receptor type 2 member 3 [K08474]
  TAS2R4 (104659711): taste receptor type 2 member 4 [K08474]
  TAS2R5 (104659712): taste receptor type 2 member 5 [K08474]
  TAS2R38 (104659718): taste receptor type 2 member 38 [K08474]
  104672858: taste receptor type 2 member 50 [K08474]
  104672859: taste receptor type 2 member 20 [K08474]
  TAS2R16 (104666001): taste receptor type 2 member 16 [K08474]
  TAS2R39 (104674915): LOW QUALITY PROTEIN: taste receptor type 2 member 39 [K08474]
  TAS2R40 (104674916): taste receptor type 2 member 40 [K08474]
  TAS2R60 (104674924): LOW QUALITY PROTEIN: taste receptor type 2 member 60 [K08474]
  TAS2R41 (104674925): taste receptor type 2 member 41 [K08474]
  104674186: taste receptor type 2 member 43 [K08474]
  104674187: LOW QUALITY PROTEIN: taste receptor type 2 member 19-like [K08474]
  104674188: taste receptor type 2 member 31-like [K08474]
  104674190: taste receptor type 2 member 45-like [K08474]
  104674191: taste receptor type 2 member 43 [K08474]
  104674192: taste receptor type 2 member 31 [K08474]
  104674193: taste receptor type 2 member 46 [K08474]
  TAS2R42 (104674196): taste receptor type 2 member 42 [K08474]
  104674199: LOW QUALITY PROTEIN: taste receptor type 2 member 46-like [K08474]
  TAS2R7 (104668633): taste receptor type 2 member 7 [K08474]
  TAS2R8 (104668634): taste receptor type 2 member 8 [K08474]
  TAS2R10 (104668635): taste receptor type 2 member 10 [K08474]
  TAS2R14 (104659339): taste receptor type 2 member 14 [K08474]
  TAS2R13 (104682229): taste receptor type 2 member 13 [K08474]
  115900059: LOW QUALITY PROTEIN: taste receptor type 2 member 19-like [K08474]
  PDE1C (104654225): calcium/calmodulin-dependent 3',5'-cyclic nucleotide phosphodiesterase 1C isoform X1 [K13755; EC 3.1.4.17]
  PDE1A (104666593): calcium/calmodulin-dependent 3',5'-cyclic nucleotide phosphodiesterase 1A isoform X3 [K13755; EC 3.1.4.17]
  PDE1B (104670555): calcium/calmodulin-dependent 3',5'-cyclic nucleotide phosphodiesterase 1B isoform X1 [K13755; EC 3.1.4.17]
  PKD2L1 (104656474): polycystic kidney disease 2-like 1 protein isoform X1 [K04990]
  PKD1L3 (104654785): LOW QUALITY PROTEIN: polycystic kidney disease protein 1-like 3 [K04989]
  KCNK5 (104682907): potassium channel subfamily K member 5 [K04916]
  HCN4 (104678069): potassium/sodium hyperpolarization-activated cyclic nucleotide-gated channel 4 [K04957]
  CACNA1A (104661142): voltage-dependent P/Q-type calcium channel subunit alpha-1A isoform X1 [K04344]
  CACNA1C (104659017): voltage-dependent L-type calcium channel subunit alpha-1C isoform X1 [K04850]
  GABRA6 (104682337): gamma-aminobutyric acid receptor subunit alpha-6 isoform X2 [K05175]
  GABRA1 (104682346): gamma-aminobutyric acid receptor subunit alpha-1 [K05175]
  GABRA4 (104680072): gamma-aminobutyric acid receptor subunit alpha-4 isoform X1 [K05175]
  GABRA5 (104655705): gamma-aminobutyric acid receptor subunit alpha-5 [K05175]
  GABRA2 (104658086): gamma-aminobutyric acid receptor subunit alpha-2 isoform X2 [K05175]
  GABBR2 (104657770): gamma-aminobutyric acid type B receptor subunit 2 [K04615]
  GABBR1 (104676766): gamma-aminobutyric acid type B receptor subunit 1 isoform X1 [K04615]
  HTR1A (104666170): 5-hydroxytryptamine receptor 1A [K04153]
  HTR1D (104663235): 5-hydroxytryptamine receptor 1D [K04153]
  HTR1F (104670760): 5-hydroxytryptamine receptor 1F [K04153]
  HTR1B (104664927): 5-hydroxytryptamine receptor 1B [K04153]
  HTR1E (104681604): 5-hydroxytryptamine receptor 1E [K04153]
  HTR3E (104664637): LOW QUALITY PROTEIN: 5-hydroxytryptamine receptor 3E [K04819]
  HTR3C (104664661): LOW QUALITY PROTEIN: 5-hydroxytryptamine receptor 3C [K04819]
  115895917: LOW QUALITY PROTEIN: 5-hydroxytryptamine receptor 3B-like [K04819]
  HTR3A (104669405): 5-hydroxytryptamine receptor 3A isoform X1 [K04819]
  HTR3B (104669407): 5-hydroxytryptamine receptor 3B isoform X1 [K04819]
  104664659: LOW QUALITY PROTEIN: 5-hydroxytryptamine receptor 3C-like [K04819]
  HTR3D (104664638): 5-hydroxytryptamine receptor 3D isoform X1 [K04819]
  ASIC2 (104669321): LOW QUALITY PROTEIN: acid-sensing ion channel 2 [K04828]

## Compounds on the reference map, across all species
ATP; ADP; AMP; L-Glutamate; D-Glucose; Calcium cation; H+; Sucrose; D-Fructose; IMP; D-Alanine; GMP; (S)-Malate; Citrate; Maltose; Potassium cation; 4-Aminobutanoate; L-Noradrenaline; 3',5'-Cyclic AMP; D-Serine; Serotonin; D-myo-Inositol 1,4,5-trisphosphate; Hydrochloric acid; Sodium cation; Salicin; Acetylcholine; D-Phenylalanine; Quinine; Aspartame; Saccharin; Saccharin sodium anhydrous; Cyclamate

## Related pathways
  Calcium signaling pathway
